# Valine, leucine and isoleucine degradation - Citrobacter pasteurii
KEGG pathway cpar00280
Organism: Citrobacter pasteurii (Prokaryotes > Bacteria > Enterobacteria > Citrobacter)
Derived from the reference map by orthology, which does not show that the pathway is active here.
Class: Metabolism > Amino acid metabolism

## Reactions
  L-Leucine <=> 4-Methyl-2-oxopentanoate. L-Leucine + 2-Oxoglutarate <=> 4-Methyl-2-oxopentanoate + L-Glutamate (R01090, EC 2.6.1.42). Catalysed by branched-chain amino acid aminotransferase: CUC49_19465.
  Enzyme N6-(dihydrolipoyl)lysine => Enzyme N6-(lipoyl)lysine. Enzyme N6-(dihydrolipoyl)lysine + NAD+ <=> Enzyme N6-(lipoyl)lysine + NADH + H+ (R07618, EC 1.8.1.4). Catalysed by dihydrolipoyl dehydrogenase: lpdA (CUC49_00585).
  (R)-Methylmalonyl-CoA <=> Succinyl-CoA (R00833, EC 5.4.99.2). Catalysed by methylmalonyl-CoA mutase: CUC49_14980.
  2-Methylbut-2-enoyl-CoA => (2S,3S)-3-Hydroxy-2-methylbutanoyl-CoA. (2S,3S)-3-Hydroxy-2-methylbutanoyl-CoA <=> 2-Methylbut-2-enoyl-CoA + H2O (R04204, EC 4.2.1.17). Catalysed by 3-hydroxyacyl-CoA dehydrogenase / enoyl-CoA hydratase / 3-hydroxybutyryl-CoA epimerase: fadJ (CUC49_12185); 3-hydroxyacyl-CoA dehydrogenase / enoyl-CoA hydratase / 3-hydroxybutyryl-CoA epimerase / enoyl-CoA isomerase: fadB (CUC49_19810).
  (2S,3S)-3-Hydroxy-2-methylbutanoyl-CoA <=> 2-Methylacetoacetyl-CoA. (2S,3S)-3-Hydroxy-2-methylbutanoyl-CoA + NAD+ <=> 2-Methylacetoacetyl-CoA + NADH + H+ (R04203, EC 1.1.1.35). Catalysed by 3-hydroxyacyl-CoA dehydrogenase / enoyl-CoA hydratase / 3-hydroxybutyryl-CoA epimerase: fadJ; 3-hydroxyacyl-CoA dehydrogenase / enoyl-CoA hydratase / 3-hydroxybutyryl-CoA epimerase / enoyl-CoA isomerase: fadB.
  2-Methylacetoacetyl-CoA => Propanoyl-CoA + Acetyl-CoA. Propanoyl-CoA + Acetyl-CoA <=> CoA + 2-Methylacetoacetyl-CoA (R00927, EC 2.3.1.16). Catalysed by acetyl-CoA acyltransferase: fadI (CUC49_12190), fadA (CUC49_19805).
  Acetyl-CoA <=> Acetoacetyl-CoA. 2 Acetyl-CoA <=> CoA + Acetoacetyl-CoA (R00238, EC 2.3.1.16, 2.3.1.9). Catalysed by acetyl-CoA C-acetyltransferase: CUC49_07915, CUC49_11700, CUC49_14695; acetyl-CoA acyltransferase: fadI, fadA.
  2-Methylprop-2-enoyl-CoA => (S)-3-Hydroxyisobutyryl-CoA. 2-Methylprop-2-enoyl-CoA + H2O <=> (S)-3-Hydroxyisobutyryl-CoA (R04224, EC 4.2.1.17). Catalysed by 3-hydroxyacyl-CoA dehydrogenase / enoyl-CoA hydratase / 3-hydroxybutyryl-CoA epimerase: fadJ; 3-hydroxyacyl-CoA dehydrogenase / enoyl-CoA hydratase / 3-hydroxybutyryl-CoA epimerase / enoyl-CoA isomerase: fadB.
  3-Methylcrotonyl-CoA <=> 3-Hydroxyisovaleryl-CoA. 3-Hydroxyisovaleryl-CoA <=> 3-Methylcrotonyl-CoA + H2O (R04137, EC 4.2.1.17). Catalysed by 3-hydroxyacyl-CoA dehydrogenase / enoyl-CoA hydratase / 3-hydroxybutyryl-CoA epimerase: fadJ; 3-hydroxyacyl-CoA dehydrogenase / enoyl-CoA hydratase / 3-hydroxybutyryl-CoA epimerase / enoyl-CoA isomerase: fadB.
  Acetoacetate <=> Acetoacetyl-CoA. Succinyl-CoA + Acetoacetate <=> Succinate + Acetoacetyl-CoA (R00410, EC 2.8.3.5). Catalysed by 3-oxoacid CoA-transferase subunit A: CUC49_07905; 3-oxoacid CoA-transferase subunit B: CUC49_07910.
  L-Valine <=> 3-Methyl-2-oxobutanoic acid. L-Valine + 2-Oxoglutarate <=> 3-Methyl-2-oxobutanoic acid + L-Glutamate (R01214, EC 2.6.1.42). Catalysed by branched-chain amino acid aminotransferase: CUC49_19465.
  L-Isoleucine <=> (S)-3-Methyl-2-oxopentanoic acid. L-Isoleucine + 2-Oxoglutarate <=> (S)-3-Methyl-2-oxopentanoic acid + L-Glutamate (R02199, EC 2.6.1.42). Catalysed by branched-chain amino acid aminotransferase: CUC49_19465.
  L-3-Aminoisobutanoate <=> (S)-Methylmalonate semialdehyde. L-3-Aminoisobutanoate + 2-Oxoglutarate <=> (S)-Methylmalonate semialdehyde + L-Glutamate (R04188, EC 2.6.1.22). Catalysed by 4-aminobutyrate aminotransferase / (S)-3-amino-2-methylpropionate transaminase / 5-aminovalerate transaminase: CUC49_13735.
